Regulon: Manes.07G125100 targets
Species: Manihot esculenta
Database: PlantRegMap
Method: promoter scan with the factor's binding motif, no further support

Genes with the motif in their promoter (424):
Manes.11G121200, Manes.07G018600, Manes.17G096700, Manes.04G087900, Manes.16G037000, Manes.12G105800, Manes.02G176100, Manes.02G000200, Manes.15G072500, Manes.02G019100, Manes.12G158400, Manes.14G046600, Manes.17G086900, Manes.12G006900, Manes.06G100300, Manes.10G033800, Manes.13G072200, Manes.10G147100, Manes.04G097300, Manes.12G075200, Manes.06G019400, Manes.S086900, Manes.02G174700, Manes.02G000300, Manes.10G133800,
Manes.02G197900, Manes.15G154400, Manes.01G017800, Manes.08G127300, Manes.05G062400, Manes.09G010900, Manes.15G075600, Manes.05G198300, Manes.01G176600, Manes.16G085900, Manes.02G048700, Manes.09G102800, Manes.11G132800, Manes.08G061600, Manes.18G058200, Manes.10G128100, Manes.04G011000, Manes.S092300, Manes.12G027900, Manes.05G019200, Manes.10G152300, Manes.03G202100, Manes.11G002400, Manes.03G182600, Manes.04G090400,
Manes.09G017200, Manes.S077500, Manes.10G001600, Manes.06G103900, Manes.16G023500, Manes.S054900, Manes.10G128000, Manes.04G154600, Manes.17G018000, Manes.14G111000, Manes.07G067000, Manes.16G112600, Manes.06G070000, Manes.04G014500, Manes.17G108900, Manes.05G203000, Manes.18G079000, Manes.17G117800, Manes.09G151400, Manes.13G121900, Manes.08G096800, Manes.02G189700, Manes.05G095600, Manes.S015700, Manes.05G129700,
Manes.09G146000, Manes.09G182200, Manes.16G137600, Manes.05G024400, Manes.13G000300, Manes.09G009800, Manes.03G085300, Manes.09G156500, Manes.14G107200, Manes.14G092800, Manes.14G029900, Manes.08G124200, Manes.10G025400, Manes.12G034500, Manes.04G147500, Manes.02G012200, Manes.10G118000, Manes.06G110200, Manes.17G090000, Manes.03G141100, Manes.13G041000, Manes.14G015900, Manes.06G151400, Manes.04G095300, Manes.17G064100,
Manes.12G114400, Manes.09G107500, Manes.09G173200, Manes.11G149300, Manes.07G066600, Manes.12G025200, Manes.04G118700, Manes.S027300, Manes.15G150800, Manes.15G023900, Manes.11G019100, Manes.03G127000, Manes.04G041100, Manes.06G125800, Manes.18G094600, Manes.01G260900, Manes.14G151900, Manes.02G102600, Manes.14G063200, Manes.15G045900, Manes.05G165300, Manes.02G053000, Manes.09G031900, Manes.09G074500, Manes.03G003300,
Manes.03G089900, Manes.18G048000, Manes.05G089700, Manes.11G101000, Manes.08G146500, Manes.08G106900, Manes.11G103300, Manes.03G057500, Manes.12G015800, Manes.15G128000, Manes.05G063900, Manes.09G096700, Manes.05G051100, Manes.16G107900, Manes.05G046300, Manes.06G128100, Manes.17G009100, Manes.17G034900, Manes.10G092700, Manes.17G043500, Manes.03G180300, Manes.07G007300, Manes.06G098900, Manes.01G076500, Manes.16G038000,
Manes.03G166700, Manes.04G100800, Manes.03G033800, Manes.09G004400, Manes.01G178300, Manes.04G011900, Manes.01G224400, Manes.07G141800, Manes.11G022700, Manes.S087400, Manes.11G072300, Manes.16G072800, Manes.07G137500, Manes.02G105800, Manes.16G043300, Manes.09G180700, Manes.09G006100, Manes.11G075600, Manes.13G084800, Manes.06G105000, Manes.13G030200, Manes.06G146100, Manes.07G136600, Manes.11G087200, Manes.05G143700,
Manes.13G063100, Manes.06G056400, Manes.03G162200, Manes.05G126800, Manes.05G166200, Manes.02G126100, Manes.08G033900, Manes.14G138400, Manes.05G129800, Manes.09G114500, Manes.11G091000, Manes.12G120100, Manes.S087500, Manes.12G043200, Manes.16G100800, Manes.09G025500, Manes.02G128200, Manes.03G159100, Manes.17G044500, Manes.11G011900, Manes.12G005400, Manes.11G115900, Manes.18G023000, Manes.07G139900, Manes.06G095000,
Manes.03G027900, Manes.01G235800, Manes.07G068200, Manes.14G072100, Manes.10G028300, Manes.05G076600, Manes.17G102400, Manes.13G020700, Manes.08G161500, Manes.06G026300, Manes.14G039100, Manes.18G058900, Manes.13G067900, Manes.16G030000, Manes.14G009500, Manes.13G013900, Manes.10G109300, Manes.10G080800, Manes.01G065100, Manes.02G013900, Manes.14G052100, Manes.14G034500, Manes.15G056200, Manes.10G001500, Manes.14G171800,
Manes.14G163200, Manes.13G060800, Manes.08G106200, Manes.13G007900, Manes.14G111800, Manes.11G033100, Manes.08G169100, Manes.18G047700, Manes.02G075900, Manes.06G114400, Manes.16G090300, Manes.04G127300, Manes.02G034900, Manes.12G110400, Manes.13G030400, Manes.09G037700, Manes.11G042100, Manes.18G140100, Manes.13G144900, Manes.13G040700, Manes.01G237700, Manes.12G016800, Manes.08G011800, Manes.09G053200, Manes.04G010500,
Manes.18G072300, Manes.16G096300, Manes.13G071000, Manes.14G104400, Manes.17G039900, Manes.16G086800, Manes.06G105500, Manes.07G107100, Manes.09G110200, Manes.15G153100, Manes.15G054800, Manes.03G032800, Manes.04G155500, Manes.15G125200, Manes.15G110500, Manes.13G082800, Manes.02G091600, Manes.15G183100, Manes.03G137400, Manes.14G120700, Manes.03G059600, Manes.02G050200, Manes.05G035600, Manes.10G094700, Manes.17G121800,
Manes.03G045100, Manes.18G102200, Manes.16G089000, Manes.07G082600, Manes.03G001000, Manes.02G148800, Manes.15G121800, Manes.05G196600, Manes.01G214200, Manes.08G037900, Manes.08G112400, Manes.05G019300, Manes.02G211500, Manes.17G096800, Manes.16G096100, Manes.01G270300, Manes.03G113700, Manes.18G132300, Manes.17G031900, Manes.S077400, Manes.16G088900, Manes.04G008600, Manes.14G017800, Manes.01G196200, Manes.05G171100,
Manes.01G241200, Manes.06G140200, Manes.07G036900, Manes.01G058700, Manes.09G108300, Manes.04G014600, Manes.02G061500, Manes.03G058900, Manes.10G142900, Manes.14G156300, Manes.02G153300, Manes.01G103800, Manes.03G150400, Manes.12G076600, Manes.02G188100, Manes.04G023700, Manes.08G081900, Manes.02G076000, Manes.11G039300, Manes.05G043200, Manes.08G098500, Manes.15G087900, Manes.04G064900, Manes.07G062400, Manes.11G103400,
Manes.06G083200, Manes.03G095800, Manes.16G085800, Manes.04G158400, Manes.15G112500, Manes.05G070000, Manes.15G127500, Manes.18G037200, Manes.04G150300, Manes.01G081500, Manes.07G136300, Manes.12G146700, Manes.18G018500, Manes.05G059700, Manes.08G135300, Manes.18G077200, Manes.09G118700, Manes.03G102400, Manes.05G049600, Manes.06G064300, Manes.05G140500, Manes.05G029500, Manes.01G270400, Manes.06G043900, Manes.16G010200,
Manes.04G015200, Manes.09G156400, Manes.08G123800, Manes.14G165100, Manes.03G193500, Manes.13G150800, Manes.01G188800, Manes.17G119700, Manes.09G146300, Manes.14G042900, Manes.04G009000, Manes.07G076000, Manes.16G090200, Manes.14G080300, Manes.10G033700, Manes.10G079400, Manes.06G008600, Manes.04G081300, Manes.14G054400, Manes.08G054800, Manes.18G100200, Manes.04G118200, Manes.01G155600, Manes.14G043100, Manes.17G092900,
Manes.13G141100, Manes.17G093000, Manes.09G011500, Manes.09G142000, Manes.05G183200, Manes.08G148200, Manes.13G026900, Manes.10G114500, Manes.08G033200, Manes.01G142800, Manes.15G016100, Manes.10G125300, Manes.13G083000, Manes.18G077100, Manes.03G021900, Manes.02G186600, Manes.15G114100, Manes.17G049900, Manes.05G054000, Manes.01G041600, Manes.08G098600, Manes.07G077400, Manes.17G028700, Manes.06G089900, Manes.16G126400,
Manes.06G017500, Manes.12G080900, Manes.15G005200, Manes.01G040300, Manes.05G154000, Manes.03G063500, Manes.14G079100, Manes.05G089800, Manes.01G212100, Manes.15G050500, Manes.09G164600, Manes.15G052400, Manes.01G025500, Manes.08G009100, Manes.08G147700, Manes.10G045700, Manes.05G100400, Manes.05G035700, Manes.04G093100, Manes.06G098400, Manes.03G167500, Manes.05G185000, Manes.04G116400, Manes.10G074600
